A KEGG organism pathway
Organism: Mesorhizobium mediterraneum (Prokaryotes > Bacteria > Alphaproteobacteria > Mesorhizobium)
Projected from a reference pathway through KEGG orthologs, so not all of it need apply to this organism.

## Reaction sequence 1 (genes listed for only part of it)
Step 1: D-Glucose 1-phosphate => UDP-glucose. UTP + D-Glucose 1-phosphate <=> Diphosphate + UDP-glucose (R00289, EC 2.7.7.9). Catalysed by UTP--glucose-1-phosphate uridylyltransferase: LRP31_01125, galU (LRP31_11745).
Step 2: UDP-glucose => Amylose. Reaction R00292. No gene is listed for this step.
Step 3: From the substrate of step 1: D-Glucose 1-phosphate => ADP-glucose. ATP + D-Glucose 1-phosphate <=> Diphosphate + ADP-glucose (R00948, EC 2.7.7.27). Catalysed by glucose-1-phosphate adenylyltransferase: glgC (LRP31_28580).
Step 4: ADP-glucose => Amylose. ADP-glucose + Amylose <=> ADP + Amylose (R02421, EC 2.4.1.21). Catalysed by starch synthase: glgA (LRP31_28575).
Step 5: Amylose <=> Starch (R02110, EC 2.4.1.18). Catalysed by 1,4-alpha-glucan branching enzyme: glgB (LRP31_28585).

## Reaction sequence 2
Step 1: Starch => D-Glucose 1-phosphate. Starch + Orthophosphate <=> Amylose + D-Glucose 1-phosphate (R02111, EC 2.4.1.1). Catalysed by glycogen phosphorylase: LRP31_28590; glycogen debranching enzyme: glgX (LRP31_28560).
Step 2: D-Glucose 1-phosphate <=> D-Glucose 6-phosphate (R08639, EC 5.4.2.2). Catalysed by phosphoglucomutase: LRP31_28570; phosphomannomutase / phosphoglucomutase: LRP31_26980.

## Further reactions
- D-Glucose => D-Glucose 6-phosphate. ATP + D-Glucose <=> ADP + D-Glucose 6-phosphate (R00299, EC 2.7.1.2). Catalysed by glucokinase: LRP31_03645; glucokinase: LRP31_07155.
- D-Glucose 6-phosphate <=> D-Fructose 6-phosphate (R00771, EC 5.3.1.9). Catalysed by glucose-6-phosphate isomerase: pgi (LRP31_00640); glucose-6-phosphate isomerase, archaeal: LRP31_14170.
- UDP-glucose + D-Glucose 6-phosphate => alpha,alpha'-Trehalose 6-phosphate. UDP-glucose + alpha-D-Glucose 6-phosphate <=> UDP + alpha,alpha'-Trehalose 6-phosphate (R02737, EC 2.4.1.15). Catalysed by trehalose 6-phosphate synthase: LRP31_20510, LRP31_32875.
- Cellobiose => D-Glucose. Cellobiose + H2O <=> 2 D-Glucose (R00306, EC 3.2.1.21). Catalysed by beta-glucosidase: LRP31_28125, LRP31_28150.
- 6-Phospho-beta-D-glucosyl-(1,4)-D-glucose => D-Glucose 6-phosphate + D-Glucose. 6-Phospho-beta-D-glucosyl-(1,4)-D-glucose + H2O <=> D-Glucose + D-Glucose 6-phosphate (R00839, EC 3.2.1.86). Catalysed by 6-phospho-beta-glucosidase: LRP31_12220.
- Cellulose => Cellodextrin. Cellulose + H2O <=> Cellulose + Cellodextrin (R11307, EC 3.2.1.4). Catalysed by endoglucanase: LRP31_06090, LRP31_14275.
- Cellodextrin => Cellobiose + D-Glucose. Cellodextrin + (n-2) H2O <=> (n-2) D-Glucose + Cellobiose (R02887, EC 3.2.1.21). Catalysed by beta-glucosidase: LRP31_28125, LRP31_28150.
- Cellodextrin <=> Cellobiose (R11308, EC 3.2.1.4). Catalysed by endoglucanase: LRP31_06090, LRP31_14275.
- Starch => D-Glucose. Starch + H2O <=> D-Glucose + Starch (R01790, EC 3.2.1.3). Catalysed by glucoamylase: LRP31_04825.
- Maltose => D-Glucose. Maltose + H2O <=> 2 D-Glucose (R00028, EC 3.2.1.20). Catalysed by alpha-glucosidase: LRP31_01730, LRP31_28555.
- Dextrin => D-Glucose. Dextrin + H2O <=> D-Glucose + Dextrin (R01791, EC 3.2.1.3). Catalysed by glucoamylase: LRP31_04825.
- Sucrose => D-Glucose + D-Fructose. Sucrose + H2O <=> D-Fructose + D-Glucose (R00801, EC 3.2.1.20, 3.2.1.26). Catalysed by alpha-glucosidase: LRP31_01730, LRP31_28555; beta-fructofuranosidase: LRP31_17860.
- D-Fructose => D-Fructose 6-phosphate. ATP + D-Fructose <=> ADP + D-Fructose 6-phosphate (R00760, EC 2.7.1.4). Catalysed by fructokinase: LRP31_28615.
- Sucrose 6-phosphate => D-Fructose + D-Glucose 6-phosphate. Sucrose 6-phosphate + H2O <=> D-Fructose + D-Glucose 6-phosphate (R03921, EC 3.2.1.26). Catalysed by beta-fructofuranosidase: LRP31_17860.
- beta-D-Glucoside => D-Glucose. beta-D-Glucoside + H2O <=> D-Glucose + ROH (R03527, EC 3.2.1.21). Catalysed by beta-glucosidase: LRP31_28125, LRP31_28150.

The pathway described above: Starch and sucrose metabolism - Mesorhizobium mediterraneum
KEGG pathway mmei00500
Class: Metabolism > Carbohydrate metabolism

## Modules complete in this genome
- Glycogen biosynthesis, glucose-1P => glycogen/starch (M00854)
